Glycine biosynthesis in Fluviibacter phosphoraccumulans

Class: Amino-acid biosynthesis. Proteins placed by automatic annotation (unreviewed entries).

Sub-pathway: glycine from L-serine
Step 1 of 1: glycine hydroxymethyltransferase (EC 2.1.2.1). Genes: glyA1 (ICHIAU1_09080, A0A679HRD2)
  (6R)-5,10-methylene-5,6,7,8-tetrahydrofolate + glycine + H2O = (6S)-5,6,7,8-tetrahydrofolate + L-serine [RHEA:15481]
